MapMan bin: Protein homeostasis > ubiquitin-proteasome system > ubiquitin-fold protein deconjugation > ubiquitin deconjugation > UBP deubiquitinase activities > deubiquitinase (UBP22)
Species: Gossypium hirsutum
Database: MapMan bin assignment (PLAZA 5.0)
Identifier: 19.2.3.1.1.7
Parent bin: Protein homeostasis > ubiquitin-proteasome system > ubiquitin-fold protein deconjugation > ubiquitin deconjugation > UBP deubiquitinase activities

Genes assigned to this bin (8):
- Gohir.A07G033500
- Gohir.A08G089200
- Gohir.A13G179300
- Gohir.A13G201400
- Gohir.D07G037100
- Gohir.D08G100400
- Gohir.D13G187400
- Gohir.D13G207100
